lipid-dependent phytate biosynthesis I (via Ins(1,4,5)P3)

Organism: Musa balbisiana
Source: MbalbisianaCyc enzyme list, placed on PMN pathways by enzyme name (computationally predicted pathway/genome database)

Steps:
1. D-myo-inositol (1,4,5)-trisphosphate + ATP => H+ + D-myo-inositol (1,4,5,6)-tetrakisphosphate + ADP (EC 2.7.1.151; 2.7.1.151-RXN)
   enzyme: myo-inositol-1,4,5-trisphosphate 6-kinase, encoded by ITC1587_BCHR11_G32815
2. D-myo-inositol (1,4,5,6)-tetrakisphosphate + ATP => H+ + D-myo-inositol 1,3,4,5,6-pentakisphosphate + ADP (EC 2.7.1.151; RXN-7162)
   enzyme: myo-inositol (1,4,5,6)-tetrakisphosphate 3-phosphatase, encoded by ITC1587_BCHR11_G32815
3. ATP + D-myo-inositol 1,3,4,5,6-pentakisphosphate => ADP + phytate + H+ (EC 2.7.1.158; RXN-7163)
   enzyme: inositol-1,3,4,5,6-pentakisphosphate 2-kinase, encoded by ITC1587_BCHR2_G04831, ITC1587_BCHR2_G05135
4. D-myo-inositol (1,4,5,6)-tetrakisphosphate + ATP => H+ + D-myo-inositol (1,2,4,5,6)-pentakisphosphate + ADP (EC 2.7.1; RXN-7182)
   no enzyme is linked to this step in the database
   follows step 1

Genes (3): ITC1587_BCHR11_G32815, ITC1587_BCHR2_G04831, ITC1587_BCHR2_G05135

Identifier: PWY-4541
Synonyms: lipid-dependent phytic acid biosynthesis I (via Ins(1,4,5)P3); lipid-dependent InsP6 biosynthesis I (via Ins(1,4,5)P3)
Pathway class: Cyclitol Degradation; Cyclitols Biosynthesis
Linked pathways: D-myo-inositol 1,3,4,5,6-pentakisphosphate -> lipid-dependent phytate biosynthesis II (via Ins(1,3,4)P3); D-myo-inositol (1,4,5)-trisphosphate -> phospholipases

Summary (from the reference record of this pathway):
General Information: Phytate (phytic acid) is the most abundant myo-inositol phosphate (hexakisphosphate) in plant cells. Phytate serves as a storage form of myo-inositol, phosphate and mineral nutrients for utilization during seed germination and seedling growth. It is deposited within single-membrane storage organelles referred to as protein bodies and is usually present as mixed complexes with minerals (K+, Mg2+, Ca2+, Fe2+, Zn2+) known as phytin [PMID 11590064, 8744268]. Up to 80% of the total seed phosphorus is stored in phytin [PMID 15700415]. Although phytate is found in large quantities in seeds, it is also present in other plant tissues and organs such as pollen, roots, tuber and turions (for review see [PMID 14568069]). The potential of phytate to form very stable complexes with mineral and proteins confers upon this molecule its notorious antinutritional properties. Humans and monogastric animals lack the hydrolytic phytases in their digestive tract. Therefore, the high concentrations of phytate in food grains and its ability to chelate mineral cations compromise mineral absorption. Undigested phytate in animal waste also contributes to eutrophication and environmental phosphorus pollution [PMID 11590064, 11906835]. Currently, little is known of the biosynthesis of phytate. There appears to be several routes of synthesis: a lipid-dependent route which uses Ins(1,4,5)P3 produced from phosphatidylinositol 4,5-biphosphate hydrolysis by phospholipase C (see phospholipases), and a lipid-independent route relying on the phosphorylation of myo-inositol or Ins(3)P. This Pathway in Plants: In this pathway, phytate is obtained from the successive phosphorylation of Ins(1,4,5)P3. This latter compound is released from PtdIns(4,5)P2 (phosphatidylinositol 4,5-biphosphate) by the action of a specific phospholipase C. The following phosphorylation steps are catalyzed by two enzymes: an Ins(1,4,5)P3 3-/5-/6-kinase, which in Arabidopsis thaliana is encoded by two genes, AtIPK2α andAtIPK2β; and an inositol polyphosphate 2-kinase, encoded by the Arabidopsis AtIPK1 gene. All of these proteins can catalyze the conversion of several inositol phosphates.
